A KEGG organism pathway
Organism: Corynebacterium propinquum (Prokaryotes > Bacteria > Actinomycetota > Corynebacterium)
Derived from the reference map by orthology, which does not show that the pathway is active here.

[Reactions]
- L-Tyrosine <=> 3-(4-Hydroxyphenyl)pyruvate. L-Tyrosine + 2-Oxoglutarate <=> 3-(4-Hydroxyphenyl)pyruvate + L-Glutamate (R00734, EC 2.6.1.9). Catalysed by histidinol-phosphate aminotransferase: I6I69_01365, hisC (I6I69_03070), hisC (I6I69_06435).
- Prephenate => 3-(4-Hydroxyphenyl)pyruvate. Prephenate + NAD+ <=> 3-(4-Hydroxyphenyl)pyruvate + CO2 + NADH + H+ (R01728, EC 1.3.1.12). Catalysed by prephenate dehydrogenase: I6I69_06675.

This pathway is Novobiocin biosynthesis - Corynebacterium propinquum.
KEGG pathway cprp00401
Class: Metabolism > Biosynthesis of other secondary metabolites
